# Valine, leucine and isoleucine biosynthesis - Campylobacter devanensis
KEGG pathway cdev00290
Organism: Campylobacter devanensis (Prokaryotes > Bacteria > Campylobacterota > Campylobacter)
The steps and any description are KEGG's general ones. This genome's genes are matched to them by orthology.
Class: Metabolism > Amino acid metabolism

Valine/isoleucine biosynthesis, pyruvate => valine / 2-oxobutanoate => isoleucine (module M00019, complete in this genome):
1) Pyruvate => (S)-2-Acetolactate. (S)-2-Acetolactate + CO2 <=> 2 Pyruvate (R00226, EC 2.2.1.6). Catalysed by acetolactate synthase I/II/III large subunit: ilvI (CIGN_0807); acetolactate synthase I/III small subunit: ilvH (CIGN_0808).
2) (S)-2-Acetolactate <=> 3-Hydroxy-3-methyl-2-oxobutanoic acid (R05071, EC 1.1.1.86). Catalysed by ketol-acid reductoisomerase: ilvC (CIGN_0910).
3) 3-Hydroxy-3-methyl-2-oxobutanoic acid <=> (R)-2,3-Dihydroxy-3-methylbutanoate. (R)-2,3-Dihydroxy-3-methylbutanoate + NADP+ <=> 3-Hydroxy-3-methyl-2-oxobutanoic acid + NADPH + H+ (R04440, EC 1.1.1.86). Catalysed by ketol-acid reductoisomerase: ilvC.
Alternative to steps 2-3: (S)-2-Acetolactate => (R)-2,3-Dihydroxy-3-methylbutanoate. (R)-2,3-Dihydroxy-3-methylbutanoate + NADP+ <=> (S)-2-Acetolactate + NADPH + H+ (R04439, EC 1.1.1.86). Catalysed by ketol-acid reductoisomerase: ilvC.
4) (R)-2,3-Dihydroxy-3-methylbutanoate => 3-Methyl-2-oxobutanoic acid. (R)-2,3-Dihydroxy-3-methylbutanoate <=> 3-Methyl-2-oxobutanoic acid + H2O (R04441, EC 4.2.1.9). Catalysed by dihydroxy-acid dehydratase: ilvD (CIGN_0228).
5) 3-Methyl-2-oxobutanoic acid => L-Valine. L-Valine + 2-Oxoglutarate <=> 3-Methyl-2-oxobutanoic acid + L-Glutamate (R01214, EC 2.6.1.42). Catalysed by branched-chain amino acid aminotransferase: ilvE (CIGN_0332).
6) New starting compound: 2-Oxobutanoate => (S)-2-Aceto-2-hydroxybutanoate. Pyruvate + 2-Oxobutanoate <=> (S)-2-Aceto-2-hydroxybutanoate + CO2 (R08648, EC 2.2.1.6). Catalysed by acetolactate synthase I/II/III large subunit: ilvI; acetolactate synthase I/III small subunit: ilvH.
7) (S)-2-Aceto-2-hydroxybutanoate <=> (R)-3-Hydroxy-3-methyl-2-oxopentanoate (R05069, EC 1.1.1.86). Catalysed by ketol-acid reductoisomerase: ilvC.
8) (R)-3-Hydroxy-3-methyl-2-oxopentanoate <=> (R)-2,3-Dihydroxy-3-methylpentanoate. (R)-2,3-Dihydroxy-3-methylpentanoate + NADP+ <=> (R)-3-Hydroxy-3-methyl-2-oxopentanoate + NADPH + H+ (R05068, EC 1.1.1.86). Catalysed by ketol-acid reductoisomerase: ilvC.
9) (R)-2,3-Dihydroxy-3-methylpentanoate => (S)-3-Methyl-2-oxopentanoic acid. (R)-2,3-Dihydroxy-3-methylpentanoate <=> (S)-3-Methyl-2-oxopentanoic acid + H2O (R05070, EC 4.2.1.9). Catalysed by dihydroxy-acid dehydratase: ilvD.
10) (S)-3-Methyl-2-oxopentanoic acid => L-Isoleucine. L-Isoleucine + 2-Oxoglutarate <=> (S)-3-Methyl-2-oxopentanoic acid + L-Glutamate (R02199, EC 2.6.1.42). Catalysed by branched-chain amino acid aminotransferase: ilvE.

Leucine biosynthesis, 2-oxoisovalerate => 2-oxoisocaproate (module M00432, complete in this genome):
1) 3-Methyl-2-oxobutanoic acid + Acetyl-CoA => alpha-Isopropylmalate. alpha-Isopropylmalate + CoA <=> Acetyl-CoA + 3-Methyl-2-oxobutanoic acid + H2O (R01213, EC 2.3.3.13). Catalysed by 2-isopropylmalate synthase: CIGN_0643, leuA (CIGN_1279).
2) alpha-Isopropylmalate <=> (2R,3S)-3-Isopropylmalate. alpha-Isopropylmalate <=> 2-Isopropylmaleate + H2O (R03968, EC 4.2.1.33). Catalysed by 3-isopropylmalate/(R)-2-methylmalate dehydratase large subunit: leuC (CIGN_0053); 3-isopropylmalate/(R)-2-methylmalate dehydratase small subunit: leuD (CIGN_0238). Then: (2R,3S)-3-Isopropylmalate <=> 2-Isopropylmaleate + H2O (R04001, EC 4.2.1.33). Catalysed by 3-isopropylmalate/(R)-2-methylmalate dehydratase large subunit: leuC; 3-isopropylmalate/(R)-2-methylmalate dehydratase small subunit: leuD.
3) (2R,3S)-3-Isopropylmalate => 4-Methyl-2-oxopentanoate. (2R,3S)-3-Isopropylmalate + NAD+ <=> (2S)-2-Isopropyl-3-oxosuccinate + NADH + H+ (R04426, EC 1.1.1.85). Catalysed by 3-isopropylmalate dehydrogenase: leuB (CIGN_0239). Then: 4-Methyl-2-oxopentanoate + CO2 <=> (2S)-2-Isopropyl-3-oxosuccinate (R01652). Non-enzymatic.

Isoleucine biosynthesis, pyruvate => 2-oxobutanoate (module M00535, partly present):
1) Pyruvate => (R)-2-Methylmalate. Reaction R07399. No gene is listed for this step.
2) (R)-2-Methylmalate => 2-Methylmaleate. (R)-2-Methylmalate <=> 2-Methylmaleate + H2O (R03896, EC 4.2.1.35). Catalysed by 3-isopropylmalate/(R)-2-methylmalate dehydratase large subunit: leuC; 3-isopropylmalate/(R)-2-methylmalate dehydratase small subunit: leuD.
3) 2-Methylmaleate => D-erythro-3-Methylmalate. 2-Methylmaleate + H2O <=> D-erythro-3-Methylmalate (R03898, EC 4.2.1.35). Catalysed by 3-isopropylmalate/(R)-2-methylmalate dehydratase large subunit: leuC; 3-isopropylmalate/(R)-2-methylmalate dehydratase small subunit: leuD.
4) D-erythro-3-Methylmalate => 2-Oxobutanoate. 2-Oxobutanoate + CO2 + NADH + H+ <=> D-erythro-3-Methylmalate + NAD+ (R00994, EC 1.1.1.85). Catalysed by 3-isopropylmalate dehydrogenase: leuB.

Further reactions:
L-Threonine => 2-Oxobutanoate. L-Threonine <=> 2-Oxobutanoate + Ammonia (R00996, EC 4.3.1.19). Catalysed by threonine dehydratase: ilvA (CIGN_0546).
L-Leucine <=> 4-Methyl-2-oxopentanoate. L-Leucine + 2-Oxoglutarate <=> 4-Methyl-2-oxopentanoate + L-Glutamate (R01090, EC 2.6.1.42). Catalysed by branched-chain amino acid aminotransferase: ilvE.

Modules complete in this genome:
Valine/isoleucine biosynthesis, pyruvate => valine / 2-oxobutanoate => isoleucine (M00019)
Isoleucine biosynthesis, threonine => 2-oxobutanoate => isoleucine (M00570)
Leucine biosynthesis, 2-oxoisovalerate => 2-oxoisocaproate (M00432)
